Glycolysis in Agrobacterium fabrum str. C58

Class: Carbohydrate degradation. Proteins placed by automatic annotation (unreviewed entries).

Sub-pathway: D-glyceraldehyde 3-phosphate and glycerone phosphate from D-glucose
Step 2 of 4: glucose-6-phosphate isomerase (EC 5.3.1.9). Genes: pgi (B2C8T0)
  alpha-D-glucose 6-phosphate = beta-D-fructose 6-phosphate [RHEA:11816]
Step 3 of 4: diphosphate--fructose-6-phosphate 1-phosphotransferase (EC 2.7.1.90). Genes: pfp (Atu2115, Q7CXV0)
  beta-D-fructose 6-phosphate + diphosphate = beta-D-fructose 1,6-bisphosphate + phosphate + H(+) [RHEA:13613]
Step 4 of 4: fructose-bisphosphate aldolase (EC 4.1.2.13). Genes: Atu3740 (A9CFL1)
  beta-D-fructose 1,6-bisphosphate = D-glyceraldehyde 3-phosphate + dihydroxyacetone phosphate [RHEA:14729]

Sub-pathway: pyruvate from D-glyceraldehyde 3-phosphate
Step 5 of 5: pyruvate kinase (EC 2.7.1.40). Genes: pykA (Atu3762, A9CFM1)
  pyruvate + ATP = phosphoenolpyruvate + ADP + H(+) [RHEA:18157]
